# Biosynthesis of vancomycin group antibiotics - Ectopseudomonas alcaliphila
KEGG pathway pall01055
Organism: Ectopseudomonas alcaliphila (Prokaryotes > Bacteria > other Gammaproteobacteria > Ectopseudomonas)
Genes are placed on KEGG's reference pathway by orthology. The organism may not use every step.
Class: Metabolism > Metabolism of terpenoids and polyketides

[Reactions]
dTDP-glucose => dTDP-4-oxo-6-deoxy-D-glucose. dTDP-glucose <=> dTDP-4-oxo-6-deoxy-D-glucose + H2O (R06513, EC 4.2.1.46). Catalysed by dTDP-glucose 4,6-dehydratase: UYA_23095.
(S)-4-Hydroxymandelate => 4-Hydroxyphenylglyoxylate. (S)-4-Hydroxymandelate + Oxygen <=> 4-Hydroxyphenylglyoxylate + Hydrogen peroxide (R06633, EC 1.1.3.46). Catalysed by 4-hydroxymandelate oxidase: UYA_03960.
